# O-Antigen nucleotide sugar biosynthesis - Ligilactobacillus salivarius CECT 5713
KEGG pathway lsi00541
Organism: Ligilactobacillus salivarius CECT 5713 (Prokaryotes > Bacteria > Bacilli > Ligilactobacillus)
The steps and any description are KEGG's general ones. This genome's genes are matched to them by orthology.
Class: Metabolism > Glycan biosynthesis and metabolism

## dTDP-L-Rha biosynthesis, Glc-1P => dTDP-L-Rha (module M00793, complete in this genome)
(1) D-Glucose 1-phosphate => dTDP-glucose. dTTP + D-Glucose 1-phosphate <=> Diphosphate + dTDP-glucose (R02328, EC 2.7.7.24). Catalysed by glucose-1-phosphate thymidylyltransferase: rfbA (HN6_01321).
(2) dTDP-glucose => dTDP-4-oxo-6-deoxy-D-glucose. dTDP-glucose <=> dTDP-4-oxo-6-deoxy-D-glucose + H2O (R06513, EC 4.2.1.46). Catalysed by dTDP-glucose 4,6-dehydratase: rfbB (HN6_01319).
(3) dTDP-4-oxo-6-deoxy-D-glucose <=> dTDP-4-dehydro-beta-L-rhamnose (R06514, EC 5.1.3.13). Catalysed by dTDP-4-dehydrorhamnose 3,5-epimerase: rfbC (HN6_01320).
(4) dTDP-4-dehydro-beta-L-rhamnose => dTDP-L-rhamnose. dTDP-L-rhamnose + NADP+ <=> dTDP-4-dehydro-beta-L-rhamnose + NADPH + H+ (R02777, EC 1.1.1.133). Catalysed by dTDP-4-dehydrorhamnose reductase: rfbD (HN6_01318).

## Further reactions
  UDP-glucose => UDP-glucuronate. UDP-glucose + H2O + 2 NAD+ <=> UDP-glucuronate + 2 NADH + 2 H+ (R00286, EC 1.1.1.22). Catalysed by UDPglucose 6-dehydrogenase: ugd (HN6_00803).
  UDP-N-acetyl-alpha-D-glucosamine <=> UDP-N-acetyl-D-mannosamine (R00420, EC 5.1.3.14). Catalysed by UDP-N-acetylglucosamine 2-epimerase (non-hydrolysing): wecB (HN6_01059).
  N-Acetylneuraminate => N-Acetyl-D-mannosamine. N-Acetylneuraminate <=> N-Acetyl-D-mannosamine + Pyruvate (R01811, EC 4.1.3.3). Catalysed by N-acetylneuraminate lyase: nanA (HN6_01663).
  D-Glucose 1-phosphate <=> UDP-glucose. UTP + D-Glucose 1-phosphate <=> Diphosphate + UDP-glucose (R00289, EC 2.7.7.9). Catalysed by UTP--glucose-1-phosphate uridylyltransferase: galU (HN6_01053).
  N-Acetyl-alpha-D-glucosamine 1-phosphate => UDP-N-acetyl-alpha-D-glucosamine. UTP + N-Acetyl-alpha-D-glucosamine 1-phosphate <=> Diphosphate + UDP-N-acetyl-alpha-D-glucosamine (R00416, EC 2.7.7.23). Catalysed by bifunctional UDP-N-acetylglucosamine pyrophosphorylase / glucosamine-1-phosphate N-acetyltransferase: glmU (HN6_00263).

## Compounds on the reference map, across all species
UDP-glucose; UDP-N-acetyl-alpha-D-glucosamine; GDP-mannose; D-Glucose 1-phosphate; CMP-N-acetylneuraminate; UDP-glucuronate; D-Ribulose 5-phosphate; UDP-N-acetyl-D-galactosamine; N-Acetylneuraminate; D-Mannose 6-phosphate; GDP-L-fucose; CDP-glucose; D-Mannose 1-phosphate; N-Acetyl-D-mannosamine; dTDP-4-dehydro-beta-L-rhamnose; dTDP-glucose; Ferricytochrome b5; Ferrocytochrome b5; D-Arabinose 5-phosphate; UDP-N-acetyl-D-mannosamine; 3-Deoxy-D-manno-octulosonate; CDP-4-dehydro-6-deoxy-D-glucose; GDP-4-dehydro-6-deoxy-D-mannose; CDP-abequose; UDP-L-rhamnose; UDP-L-iduronate; GDP-6-deoxy-D-talose; GDP-6-deoxy-D-mannose; dTDP-6-deoxy-beta-L-talose; dTDP-L-rhamnose; N-Glycoloyl-neuraminate; CDP-3,6-dideoxy-D-glucose; CDP-3,6-dideoxy-D-mannose; CMP-N-glycoloylneuraminate; UDP-4-dehydro-6-deoxy-D-glucose; CMP-3-deoxy-D-manno-octulosonate; N-Acetyl-D-mannosamine 6-phosphate; dTDP-4-amino-4,6-dideoxy-D-glucose; CDP-4-dehydro-3,6-dideoxy-D-glucose; dTDP-4-amino-4,6-dideoxy-D-galactose; 3-Deoxy-D-manno-octulosonate 8-phosphate; N-Acetyl-alpha-D-glucosamine 1-phosphate; UDP-N-acetyl-2-amino-2-deoxy-D-glucuronate; UDP-2-acetamido-4-dehydro-2,6-dideoxyglucose; UDP-2-acetamido-4-amino-2,4,6-trideoxy-alpha-D-glucose; Sedoheptulose 7-phosphate; dTDP-4-acetamido-4,6-dideoxy-D-glucose; UDP-N-acetyl-D-mannosaminouronate; N-Acetylneuraminate 9-phosphate; ADP-D-glycero-beta-D-manno-heptose; ADP-L-glycero-beta-D-manno-heptose; dTDP-D-fucose; D-glycero-beta-D-manno-Heptose 7-phosphate; D-glycero-beta-D-manno-Heptose 1-phosphate; D-glycero-beta-D-manno-Heptose 1,7-bisphosphate; dTDP-4-oxo-6-deoxy-D-glucose; dTDP-3-oxo-6-deoxy-D-glucose; dTDP-3-amino-3,6-dideoxy-D-glucose; UDP-N-acetyl-D-galactosaminuronic acid; UDP-L-Ara4N; UDP-L-Ara4FN; UDP-L-Ara4O; Undecaprenyl phosphate alpha-L-Ara4FN; Undecaprenyl phosphate alpha-L-Ara4N; CDP-4-dehydro-3,6-dideoxy-D-glucose epimer; CDP-ascarylose; UDP-4-keto-rhamnose; UDP-2,3-diacetamido-2,3-dideoxy-alpha-D-glucuronate; UDP-2,3-diacetamido-2,3-dideoxy-alpha-D-mannuronate; UDP-2-acetamido-2,6-dideoxy-beta-L-arabino-hexos-4-ulose; D-glycero-alpha-D-manno-Heptose 7-phosphate; D-glycero-alpha-D-manno-Heptose 1,7-bisphosphate; D-glycero-alpha-D-manno-Heptose 1-phosphate; GDP-D-glycero-alpha-D-manno-heptose; dTDP-3-amino-3,6-dideoxy-alpha-D-galactopyranose; dTDP-3-dehydro-6-deoxy-alpha-D-galactopyranose; UDP-4-amino-4,6-dideoxy-N-acetyl-beta-L-altrosamine; UDP-2,4-bis(acetamido)-2,4,6-trideoxy-beta-L-altropyranose; 2,4-Bis(acetamido)-2,4,6-trideoxy-beta-L-altropyranose; Pseudaminic acid; CMP-pseudaminic acid; dTDP-3-acetamido-3,6-dideoxy-alpha-D-galactopyranose; UDP-N,N'-diacetylbacillosamine; UDP-2-acetamido-3-amino-2,3-dideoxy-alpha-D-glucuronate; UDP-2-acetamido-2-deoxy-alpha-D-ribo-hex-3-uluronate; dTDP-4-acetamido-4,6-dideoxy-alpha-D-galactose; N,N'-Diacetyllegionaminate; CMP-N,N'-diacetyllegionaminate; 2,4-Diacetamido-2,4,6-trideoxy-D-mannopyranose; GDP-4-dehydro-3,6-dideoxy-alpha-D-mannose; GDP-beta-L-colitose; GDP-4-amino-4,6-dideoxy-alpha-D-mannose; GDP-4-acetamido-4,6-dideoxy-alpha-D-mannose; dTDP-alpha-D-fucofuranose; UDP-2-acetamido-2,6-dideoxy-beta-L-talose; UDP-2-acetamido-2,6-dideoxy-beta-L-lyxo-4-hexulose; UDP-N-acetyl-beta-L-fucosamine; 3-Deoxy-D-glycero-D-galacto-non-2-ulopyranosonate; 3-Deoxy-D-glycero-D-galacto-non-2-ulopyranosonate 9-phosphate; CMP-3-deoxy-D-glycero-D-galacto-non-2-ulopyranosonate; UDP-2-acetamido-2-deoxy-alpha-D-galacturonamide; UDP-2,3-dideoxy-2-acetamido-3-acetamidino-alpha-D-mannuronic acid; UDP-2-acetamido-4-(D-alanylamino)-2,4,6-trideoxy-alpha-D-glucopyranose; UDP-2-acetamido-4-(D-alanylamino)-2,4,6-trideoxy-alpha-D-mannopyranose; 2-Acetamido-4-(D-alanylamino)-2,4,6-trideoxy-D-mannopyranose; 5-N-Acetyl-7-N-(D-alanyl)-legionaminic acid; CMP-5-N-acetyl-7-N-(D-alanyl)-legionaminic acid; UDP-2,4-diacetamido-2,4,6-trideoxy-beta-L-idose; UDP-2,4-diacetamido-2,4,6-trideoxy-beta-L-gulose; 2,4-Diacetamido-2,4,6-trideoxy-beta-L-gulose; 5,7-Diacetamido-3,5,7,9-tetradeoxy-L-glycero-D-galacto-non-2-ulosonic acid; CMP-5,7-diacetamido-3,5,7,9-tetradeoxy-L-glycero-D-galacto-non-2-ulosonic acid; dTDP-3-acetamido-3,6-dideoxy-alpha-D-glucose; UDP-2-acetamido-2,6-dideoxy-alpha-D-galactose; UDP-2-acetamido-2,6-dideoxy-alpha-D-glucose; UDP-2,6-dideoxy-2-acetamidino-beta-L-galactose; UDP-4-amino-4,6-dideoxy-N-acetyl-beta-L-idosamine; GDP-N-formyl-alpha-D-perosamine; UDP-2-acetamido-4-amino-2,4,6-trideoxy-D-galactose; UDP-2-acetamido-2-deoxy-L-altruronic acid; UDP-N-acetyl-alpha-D-xylosamine; UDP-yelosamine

## Modules complete in this genome
  dTDP-L-Rha biosynthesis, Glc-1P => dTDP-L-Rha (M00793)

## Related pathways
  Pentose phosphate pathway; Fructose and mannose metabolism; Amino sugar and nucleotide sugar metabolism
